Organism: Erysipelothrix inopinata. Proteins placed by automatic annotation (unreviewed entries).

Sub-pathway: UDP from UMP (UMPK route)
Step 1 of 1: UMP kinase (EC 2.7.4.22). Genes: pyrH (H9L01_10275, A0A7G9RYQ9)
  UMP + ATP = UDP + ADP [RHEA:24400]

Sub-pathway: CTP from UDP
Step 2 of 2: CTP synthase (glutamine hydrolyzing) (EC 6.3.4.2). Genes: pyrG (H9L01_02505, A0A7G9S081)
  UTP + L-glutamine + ATP + H2O = CTP + L-glutamate + ADP + phosphate + 2 H(+) [RHEA:26426]
  L-glutamine + H2O = L-glutamate + NH4(+) [RHEA:15889]
  UTP + NH4(+) + ATP = CTP + ADP + phosphate + 2 H(+) [RHEA:16597]

Pathway: CTP biosynthesis via de novo pathway (pyrimidine metabolism) in Erysipelothrix inopinata.
